Organism: Phyllostachys edulis
Source: MapMan bin assignment (PLAZA 5.0)

Genes assigned to this bin (39):
PH02Gene42976, PH02Gene38517, PH02Gene16761, PH02Gene35334, PH02Gene47386, PH02Gene51436, PH02Gene17345, PH02Gene35349, PH02Gene38522, PH02Gene26647, PH02Gene28239, PH02Gene45175, PH02Gene11596, PH02Gene50653, PH02Gene42968, PH02Gene50773, PH02Gene35582, PH02Gene09362, PH02Gene35335, PH02Gene51134, PH02Gene26645, PH02Gene03962, PH02Gene14533, PH02Gene38519, PH02Gene35353,
PH02Gene42813, PH02Gene48764, PH02Gene38518, PH02Gene26648, PH02Gene35736, PH02Gene26644, PH02Gene26649, PH02Gene31977, PH02Gene26646, PH02Gene38514, PH02Gene22246, PH02Gene04197, PH02Gene12365, PH02Gene35347

MapMan bin: Multi-process regulation > UPR (Unfolded Protein Response) signalling > IRE1-bZIP60 pathway > regulatory mediator (SVB)
Identifier: 27.11.1.3
Parent bin: Multi-process regulation > UPR (Unfolded Protein Response) signalling > IRE1-bZIP60 pathway
